Organism: Lotus japonicus
Source: MapMan bin assignment (PLAZA 5.0)

ABC1 family (53):
Lj4g0010213, Lj2g0025614, Lj2g0005446, Lj2g0025427, Lj1g0025205, Lj1g0000995, Lj6g0000188, Lj2g0023948, Lj2g0002994, Lj6g0014774, Lj5g0015571, Lj5g0025633, Lj2g0024904, Lj3g0022291, LjContig00141g0025258, Lj4g0008893, Lj6g0023245, Lj5g0019036, Lj5g0000141, Lj5g0008075, Lj3g0003674, Lj6g0006627, Lj1g0014306, Lj5g0019598, Lj4g0014238,
Lj4g0004517, Lj1g0012222, Lj2g0027120, Lj6g0010751, Lj6g0020711, Lj6g0018952, Lj1g0014456, Lj6g0024480, Lj3g0000443, Lj4g0010884, Lj4g0022546, Lj2g0010856, Lj3g0008200, Lj1g0011982, Lj3g0004265, Lj2g0015007, Lj2g0013443, Lj2g0006610, Lj2g0020862, Lj1g0025767, Lj3g0020583, Lj5g0018225, Lj2g0010606, Lj3g0016970, Lj5g0001125,
LjContig00081g0020592, Lj5g0010778, Lj3g0011820

ABC2 family (55):
Lj3g0017528, Lj5g0003519, Lj5g0007575, Lj4g0026660, Lj3g0023101, Lj3g0004233, Lj1g0012106, Lj5g0007098, Lj4g0018626, Lj1g0021950, Lj1g0024986, Lj3g0025592, Lj6g0006446, Lj6g0006050, Lj5g0015937, Lj5g0002444, Lj4g0020138, Lj3g0021330, Lj5g0002645, Lj4g0018685, Lj2g0022288, Lj3g0006238, Lj5g0020894, Lj1g0016782, Lj5g0005119,
Lj3g0002538, Lj1g0013188, Lj4g0020398, Lj4g0017083, Lj1g0010548, Lj1g0009392, Lj6g0000733, Lj6g0007367, Lj4g0010038, Lj4g0009753, Lj1g0027063, Lj3g0002574, Lj2g0002848, Lj1g0004480, Lj1g0005409, Lj5g0001637, Lj5g0010949, Lj3g0007533, LjContig00155g0003118, Lj4g0006786, Lj1g0016230, Lj5g0025113, Lj6g0002997, Lj3g0025257, Lj1g0010379,
Lj1g0007780, LjContig00081g0009877, Lj1g0020888, Lj2g0002199, Lj4g0014202

MapMan bin: Solute transport > primary active transport > ABC superfamily
Identifier: 24.1.3
Parent bin: Solute transport > primary active transport
Child terms with annotated genes: Solute transport > primary active transport > ABC superfamily > ABC1 family (53); Solute transport > primary active transport > ABC superfamily > ABC2 family (55)
